# Acarbose and validamycin biosynthesis - Buttiauxella agrestis
KEGG pathway bage00525
Organism: Buttiauxella agrestis (Prokaryotes > Bacteria > Enterobacteria > Buttiauxella)
Genes are placed on KEGG's reference pathway by orthology. The organism may not use every step.
Only part of this genome's gene assignments is listed here.
Class: Metabolism > Biosynthesis of other secondary metabolites

Reactions:
  D-Glucose 1-phosphate => dTDP-glucose. dTTP + D-Glucose 1-phosphate <=> Diphosphate + dTDP-glucose (R02328, EC 2.7.7.24). Catalysed by glucose-1-phosphate thymidylyltransferase: rfbA (BADSM9389_15070).
  dTDP-glucose => dTDP-4-oxo-6-deoxy-D-glucose. dTDP-glucose <=> dTDP-4-oxo-6-deoxy-D-glucose + H2O (R06513, EC 4.2.1.46). Catalysed by dTDP-glucose 4,6-dehydratase: rfbB (BADSM9389_15060).
